MapMan bin: Cytoskeleton organisation > microfilament network > myosin microfilament-based motor protein activities > class VIII myosin
Species: Miscanthus sinensis
Database: MapMan bin assignment (PLAZA 5.0)
Identifier: 20.2.4.2
Parent bin: Cytoskeleton organisation > microfilament network > myosin microfilament-based motor protein activities

Genes assigned to this bin (4):
Misin01G195600, Misin03G325900, Misin04G324500, MisinT315800
